Protoporphyrin-IX biosynthesis in Francisella frigiditurris

Class: Porphyrin-containing compound metabolism. Proteins placed by automatic annotation (unreviewed entries).

Sub-pathway: 5-aminolevulinate from L-glutamyl-tRNA(Glu)
Step 1 of 2: glutamyl-tRNA reductase (EC 1.2.1.70). Genes: hemA (KX01_131, A0A1J0KSM0)
  (S)-4-amino-5-oxopentanoate + tRNA(Glu) + NADP(+) = L-glutamyl-tRNA(Glu) + NADPH + H(+) [RHEA:12344]
Step 2 of 2: glutamate-1-semialdehyde 2,1-aminomutase (EC 5.4.3.8). Genes: hemL (KX01_1206, A0A1J0KS36)
  (S)-4-amino-5-oxopentanoate = 5-aminolevulinate [RHEA:14265]

Sub-pathway: coproporphyrinogen-III from 5-aminolevulinate
Step 1 of 4: porphobilinogen synthase (EC 4.2.1.24). Genes: KX01_1028 (A0A1J0KU52)
  2 5-aminolevulinate = porphobilinogen + 2 H2O + H(+) [RHEA:24064]
Step 2 of 4: hydroxymethylbilane synthase (EC 2.5.1.61). Genes: hemC (KX01_531, A0A1J0KTP2)
  4 porphobilinogen + H2O = hydroxymethylbilane + 4 NH4(+) [RHEA:13185]
Step 3 of 4: uroporphyrinogen-III synthase (EC 4.2.1.75). Genes: KX01_907 (A0A1J0KSZ4)
  hydroxymethylbilane = uroporphyrinogen III + H2O [RHEA:18965]
Step 4 of 4: uroporphyrinogen decarboxylase (EC 4.1.1.37). Genes: hemE (KX01_584, A0A1J0KRY5)
  uroporphyrinogen III + 4 H(+) = coproporphyrinogen III + 4 CO2 [RHEA:19865]

Sub-pathway: protoporphyrinogen-IX from coproporphyrinogen-III (O2 route)
Step 1 of 1: coproporphyrinogen oxidase (EC 1.3.3.3). Genes: hemF (KX01_1330, A0A1J0KV23)
  coproporphyrinogen III + O2 + 2 H(+) = protoporphyrinogen IX + 2 CO2 + 2 H2O [RHEA:18257]
